CTP biosynthesis via de novo pathway in Geoalkalibacter subterraneus

Class: Pyrimidine metabolism. Proteins placed by automatic annotation (unreviewed entries).

Sub-pathway: UDP from UMP (UMPK route)
Step 1 of 1: UMP kinase (EC 2.7.4.22). Genes: pyrH (GSUB_10970, A0A0B5FHY3)
  UMP + ATP = UDP + ADP [RHEA:24400]

Sub-pathway: CTP from UDP
Step 2 of 2: CTP synthase (glutamine hydrolyzing) (EC 6.3.4.2). Genes: pyrG (GSUB_11100, A0A0B5FI08)
  UTP + L-glutamine + ATP + H2O = CTP + L-glutamate + ADP + phosphate + 2 H(+) [RHEA:26426]
  UTP + NH4(+) + ATP = CTP + ADP + phosphate + 2 H(+) [RHEA:16597]
  L-glutamine + H2O = L-glutamate + NH4(+) [RHEA:15889]
